NAD(+) biosynthesis in Pullulanibacillus pueri

Class: Cofactor biosynthesis. Proteins placed by automatic annotation (unreviewed entries).

Sub-pathway: iminoaspartate from L-aspartate (oxidase route)
Step 1 of 1: L-aspartate oxidase (EC 1.4.3.16). Genes: GCM10007096_11920 (A0A8J2ZUJ6)
  L-aspartate + O2 = iminosuccinate + H2O2 [RHEA:25876]

Sub-pathway: nicotinate D-ribonucleotide from nicotinate
Step 1 of 1: nicotinate phosphoribosyltransferase (EC 6.3.4.21). Genes: pncB (GCM10007096_29990, A0A8J2ZXX7)
  5-phospho-alpha-D-ribose 1-diphosphate + nicotinate + ATP + H2O = nicotinate beta-D-ribonucleotide + ADP + phosphate + diphosphate [RHEA:36163]
Step 1 of 1: nicotinate phosphoribosyltransferase (EC 6.3.4.21); nicotinate-nucleotide diphosphorylase (carboxylating) (EC 2.4.2.19). Genes: pncB (GCM10007096_39750, A0A8J3EPA2)
  5-phospho-alpha-D-ribose 1-diphosphate + nicotinate + ATP + H2O = nicotinate beta-D-ribonucleotide + ADP + phosphate + diphosphate [RHEA:36163]
  nicotinate beta-D-ribonucleotide + CO2 + diphosphate = quinolinate + 5-phospho-alpha-D-ribose 1-diphosphate + 2 H(+) [RHEA:12733]

Sub-pathway: quinolinate from iminoaspartate
Step 1 of 1: quinolinate synthase (EC 2.5.1.72). Genes: nadA (GCM10007096_11900, A0A8J3ELZ5)
  iminosuccinate + dihydroxyacetone phosphate = quinolinate + phosphate + 2 H2O + H(+) [RHEA:25888]

Sub-pathway: nicotinate D-ribonucleotide from quinolinate
Step 1 of 1: nicotinate-nucleotide diphosphorylase (carboxylating) (EC 2.4.2.19). Genes: GCM10007096_11910 (A0A8J3EL90)
  nicotinate beta-D-ribonucleotide + CO2 + diphosphate = quinolinate + 5-phospho-alpha-D-ribose 1-diphosphate + 2 H(+) [RHEA:12733]

Sub-pathway: deamido-NAD(+) from nicotinate D-ribonucleotide
Step 1 of 1: nicotinate-nucleotide adenylyltransferase (EC 2.7.7.18). Genes: nadD (GCM10007096_28970, A0A8J2ZYM3)
  nicotinate beta-D-ribonucleotide + ATP + H(+) = deamido-NAD(+) + diphosphate [RHEA:22860]

Sub-pathway: NAD(+) from deamido-NAD(+) (ammonia route)
Step 1 of 1: NAD(+) synthase (EC 6.3.1.5). Genes: nadE (GCM10007096_04750, A0A8J2ZS74)
  deamido-NAD(+) + NH4(+) + ATP = AMP + diphosphate + NAD(+) + H(+) [RHEA:21188]
